S-adenosyl-L-methionine biosynthesis in Sphaceloma murrayae

Class: Amino-acid biosynthesis. Proteins placed by automatic annotation (unreviewed entries).

Sub-pathway: S-adenosyl-L-methionine from L-methionine
Step 1 of 1: methionine adenosyltransferase (EC 2.5.1.6). Genes: CAC42_2898 (A0A2K1R0E6)
  L-methionine + ATP + H2O = S-adenosyl-L-methionine + phosphate + diphosphate [RHEA:21080]
